A KEGG organism pathway
Organism: Pseudomonas allii To-1 (Prokaryotes > Bacteria > other Gammaproteobacteria > Pseudomonadales)
Derived from the reference map by orthology, which does not show that the pathway is active here.
Only part of this genome's gene assignments is listed here.

## Reactions
* L-Tyrosine <=> 3-(4-Hydroxyphenyl)pyruvate. L-Tyrosine + 2-Oxoglutarate <=> 3-(4-Hydroxyphenyl)pyruvate + L-Glutamate (R00734, EC 2.6.1.9). Catalysed by histidinol-phosphate aminotransferase: hisC_1 (PALTO1_08800), hisC_2 (PALTO1_16130).
* 4-Maleylacetoacetate <=> 4-Fumarylacetoacetate (R03181, EC 5.2.1.2). Catalysed by maleylacetoacetate isomerase: maiA (PALTO1_10210).

Name of this pathway: Tyrosine metabolism - Pseudomonas allii To-1
KEGG pathway pdal00350
Class: Metabolism > Amino acid metabolism
